carotenoid cleavage

Organism: Zea mays CML103
Source: MaizeGDB_E2P2_CML103 E2P2 pathway table (computationally predicted pathway/genome database)

Reaction steps:
1. β-carotene + dioxygen => all-trans-10'-apo-β-carotenal + β-ionone (EC 1.13.11.71; RXN-10741)
   no enzyme is linked to this step in the database
2. all-trans-10'-apo-β-carotenal + dioxygen => 13-apo-β-carotenone + (2E,4E,6E)-4-methylocta-2,4,6-trienedial (EC 1.13.11.70; RXN-12393)
   enzyme: all-trans-10'-apo-beta-carotenal 13,14-cleaving dioxygenase, encoded by Zm00021ab154680
3. all-trans-lycopene + 2 dioxygen => 4,9-dimethyldodeca-2,4,6,8,10-pentaene-1,12-dial + 2 pseudoionone (RXN-12394)
   no enzyme is linked to this step in the database
4. all-trans-lycopene + 2 dioxygen => 4,9,13-trimethyltetradeca-2,4,6,8,10,12-hexaene-1,14-dial + pseudoionone + geranial (RXN-12395)
   no enzyme is linked to this step in the database
5. all-trans-lycopene + 2 dioxygen => pseudoionone + 4,8,13-trimethylhexadeca-heptaenedial + sulcatone (RXN-12396)
   no enzyme is linked to this step in the database
6. zeaxanthin + 2 dioxygen => crocetin dialdehyde + 2 (3S)-3-hydroxycyclocitral (EC 1.14.99.42; RXN-8469)
   no enzyme is linked to this step in the database
7. all-trans-lycopene + 2 dioxygen => 2 sulcatone + bixin aldehyde (EC 1.13.12; RXN-8236)
   no enzyme is linked to this step in the database
8. violaxanthin + 2 dioxygen => 2 5,6-epoxy-3-hydroxy-9-apo-β-caroten-9-one + 4,9-dimethyldodeca-2,4,6,8,10-pentaene-1,12-dial (EC 1.13.11; RXN-7886)
   no enzyme is linked to this step in the database
9. zeaxanthin + 2 dioxygen => 2 3-hydroxy-β-ionone + 4,9-dimethyldodeca-2,4,6,8,10-pentaene-1,12-dial (EC 1.14.99; RXN-7885)
   no enzyme is linked to this step in the database
10. lutein + 2 dioxygen => 3-hydroxy-β-ionone + 3-hydroxy-9-apo-δ-caroten-9-one + 4,9-dimethyldodeca-2,4,6,8,10-pentaene-1,12-dial (EC 1.13.11; RXN-7884)
   no enzyme is linked to this step in the database
11. β-carotene + 2 dioxygen => 2 β-ionone + 4,9-dimethyldodeca-2,4,6,8,10-pentaene-1,12-dial (EC 1.13.11; RXN-7883)
   no enzyme is linked to this step in the database

Genes (1): Zm00021ab154680

Identifier: PWY-6806
Synonyms: carotenoid degradation; apocarotenoid biosynthesis
Pathway class: Metabolic Clusters; Terpenoid Degradation
Evidence in the reference record: experimental
References: PMID 11316814, 19120446, 15342640

Summary (from the reference record of this pathway):
Carotenoid cleavage dioxygenases (CCD) catalyze the oxidative cleavage of C-C double-bonds in carotenoids forming apocarotenoids [PMID 16616608, 20670614]. Apocarotenoids is a diverse class of compounds that play important physiological roles. For example, vitamin A (retinol and retinal) is required for vision in animals, abscisic acid is required for seed development in plants, and many small volatile aroma compounds such as beta-ionone give the characteristic of fruits and flowers. Some CCDs recognize specific carotenoid substrates, whereas others act upon a broad range of substrates. Some cleave specific double bonds while others can cleave double bonds at different positions. So far the best characterized plant CCDs include CCD1, CCD4, CCD7, CCD8, ZCD and LCD. CCD1 and CCD4 have been isolated from a number of plant species [PMID 11316814, 19264332, 15584954, 19120446, 18611853]. They generally show promiscuity in choice of substrates. For example, the rice CCD1, like the Arabidopsis CCD1, cleaves both linear and cyclic carotenoids at the 9,10 and 9',10' positions. In addition, the rice CCD1 also cleaves 5',6' and 7',8' double bonds in combination with cleavage at the 9,10 double bond [PMID 19120446]. The Arabidopsis CCD7 catalyzes a specific asymmetric 9,10-cleavage of beta-carotene to produce beta-ionone (C13) and 10'-apo-beta-carotenal (C27) [PMID 15342640]. 10'-apo-beta-carotenal is further cleaved by CCD8 [PMID 15342640]. ZCD from Crocus sativus is a zeaxanthin-specific CCD that cleaves 7,8(7',8') double bonds [PMID 12509521]. LCD from Bixa orellana is a lycopene-specific CCD that recognizes 5,6(5',6') double bonds [PMID 12829782]. Besides CCDs, Nine-cis-epoxy-carotenoid dioxygenases (NCEDs) is another enzyme class that catalyzes the oxidative cleavage of carotenoids. They specifically cleave the 11,12(11',12') double bond of 9-cis-violaxanthin or 9-cis-neoxanthin which leads to the synthesis of abscisic acid in plants [PMID 11532178].
